A KEGG organism pathway
Organism: Rousettus aegyptiacus (Egyptian rousette) (Eukaryotes > Animals > Mammals > Chiroptera)
Projected from a reference pathway through KEGG orthologs, so not all of it need apply to this organism.

[Interactions and regulation (reference wiring, genes placed by orthology)]
* PTEN has lost its interaction with Phosphatidylinositol-3,4,5-trisphosphate.
* EGF activates EGFR.
* EGFR activates PIK3CB group (PIK3CB, PIK3CA, PIK3CD, PIK3R1, PIK3R2, 107517899 [PIK3R1_2_3]) and GRB2.
* GRB2 activates SOS2/SOS1.
* SOS2/SOS1 activates HRAS/KRAS/NRAS.
* HRAS/KRAS/NRAS activates BRAF/RAF1/ARAF.
* BRAF/RAF1/ARAF activates MAP2K1/MAP2K2 by phosphorylation.
* MAP2K1/MAP2K2 activates MAPK1/MAPK3 by phosphorylation.
* MAPK1/MAPK3 activates ELK1 by phosphorylation.
* PIK3CB group is linked to PDPK1 and ILK via Phosphatidylinositol-3,4,5-trisphosphate.
* ILK activates AKT1/AKT3/AKT2 by phosphorylation.
* AKT1/AKT3/AKT2 inhibits CASP9, BAD and FOXO3 by phosphorylation.
* PDPK1 activates AKT1/AKT3/AKT2 by phosphorylation.
* KRAS activates BRAF/RAF1/ARAF.
* The complex of AXIN1/AXIN2 + GSK3B + APC2/APC has lost its interaction with CTNNB1.
* CTNNB1 activates TCF7 group (TCF7, TCF7L1, TCF7L2, LEF1).
* TCF7 group induces expression of MYC and CCND1.
* TP53 has lost its interaction with CDKN1A, GADD45G/GADD45B/GADD45A, BAX, BAK1, DDB2 and POLK.

[Genes]
* BAD (107497091): bcl2-associated agonist of cell death [K02158]
* KRAS (107497434): GTPase KRas isoform X1 [K07827]
* MAPK1 (107497830): mitogen-activated protein kinase 1 [K04371; EC 2.7.11.24]
* EGFR (107498193): epidermal growth factor receptor isoform X1 [K04361; EC 2.7.10.1]
* AKT1 (107498395): RAC-alpha serine/threonine-protein kinase [K04456; EC 2.7.11.1]
* PIK3R1 (107498704): phosphatidylinositol 3-kinase regulatory subunit alpha isoform X1 [K02649]
* PDPK1 (107498762): 3-phosphoinositide-dependent protein kinase 1 isoform X1 [K06276; EC 2.7.11.1]
* BAX (107498831): apoptosis regulator BAX isoform X1 [K02159]
* GADD45G (107499083): growth arrest and DNA damage-inducible protein GADD45 gamma [K04402]
* CTNNA2 (107499343): catenin alpha-2 isoform X1 [K05691]
* MLH1 (107499602): DNA mismatch repair protein Mlh1 isoform X1 [K08734]
* NRAS (107499847): LOW QUALITY PROTEIN: GTPase NRas [K07828]
* APC2 (107500934): adenomatous polyposis coli protein 2 isoform X1 [K02085]
* PTEN (107501760): phosphatidylinositol 3,4,5-trisphosphate 3-phosphatase and dual-specificity protein phosphatase PTEN isoform X2 [K01110; EC 3.1.3.16, 3.1.3.48, 3.1.3.67]
* CASP9 (107501830): caspase-9 [K04399; EC 3.4.22.62]
* CCND1 (107503391): G1/S-specific cyclin-D1 [K04503]
* GRB2 (107503781): growth factor receptor-bound protein 2 [K04364]
* BRAF (107504052): serine/threonine-protein kinase B-raf isoform X2 [K04365; EC 2.7.11.1]
* ILK (107504363): integrin-linked protein kinase isoform X1 [K06272; EC 2.7.11.1]
* AXIN1 (107506131): axin-1 isoform X1 [K02157]
* MYC (107506202): myc proto-oncogene protein [K04377]
* TCF7L1 (107506285): transcription factor 7-like 1 [K04490]
* POLK (107506450): DNA polymerase kappa isoform X1 [K03511; EC 2.7.7.7]
* TCF7 (107506797): transcription factor 7 isoform X1 [K02620]
* HRAS (107507127): GTPase HRas isoform X1 [K02833]
* EGF (107508819): pro-epidermal growth factor isoform X1 [K04357]
* MAP2K1 (107508942): dual specificity mitogen-activated protein kinase kinase 1 isoform X1 [K04368; EC 2.7.12.2]
* ARAF (107509353): serine/threonine-protein kinase A-Raf isoform X1 [K08845; EC 2.7.11.1]
* ELK1 (107509357): ETS domain-containing protein Elk-1 [K04375]
* AXIN2 (107510301): axin-2 isoform X1 [K04385]
* CTNNA3 (107510357): catenin alpha-3 [K05691]
* MAP2K2 (107510634): dual specificity mitogen-activated protein kinase kinase 2 isoform X1 [K04369; EC 2.7.12.2]
* SOS2 (107511436): son of sevenless homolog 2 [K03099]
* LEF1 (107511497): lymphoid enhancer-binding factor 1 isoform X1 [K04492]
* TCF7L2 (107511705): transcription factor 7-like 2 isoform X1 [K04491]
* DDB2 (107511851): DNA damage-binding protein 2 [K10140]
* BAK1 (107511968): bcl-2 homologous antagonist/killer [K14021]
* APC (107512008): adenomatous polyposis coli protein isoform X1 [K02085]
* PIK3CB (107513958): phosphatidylinositol 4,5-bisphosphate 3-kinase catalytic subunit beta isoform isoform X1 [K00922; EC 2.7.1.153]
* AKT3 (107513978): RAC-gamma serine/threonine-protein kinase isoform X1 [K04456; EC 2.7.11.1]
* CDKN1A (107514682): cyclin-dependent kinase inhibitor 1 [K06625]
* TP53 (107515689): cellular tumor antigen p53 isoform X1 [K04451]
* MAPK3 (107515836): mitogen-activated protein kinase 3 isoform X1 [K04371; EC 2.7.11.24]
* GSK3B (107517741): glycogen synthase kinase-3 beta isoform X1 [K03083; EC 2.7.11.26]
* PIK3CA (107517828): phosphatidylinositol 4,5-bisphosphate 3-kinase catalytic subunit alpha isoform [K00922; EC 2.7.1.153]
* 107517899: phosphoinositide-3-kinase regulatory subunit alpha/beta/delta [K02649]
* FOXO3 (107518480): forkhead box protein O3 [K09408]
* CTNNA1 (107518703): catenin alpha-1 [K05691]
* SOS1 (107519446): son of sevenless homolog 1 isoform X1 [K03099]
* RAF1 (107519729): RAF proto-oncogene serine/threonine-protein kinase isoform X1 [K04366; EC 2.7.11.1]
* CTNNB1 (107519993): catenin beta-1 [K02105]
* GADD45B (107520147): growth arrest and DNA damage-inducible protein GADD45 beta [K04402]
* PIK3CD (107520152): phosphatidylinositol 4,5-bisphosphate 3-kinase catalytic subunit delta isoform isoform X1 [K00922; EC 2.7.1.153]
* GADD45A (107520573): growth arrest and DNA damage-inducible protein GADD45 alpha [K04402]
* CDH1 (107520648): cadherin-1 isoform X2 [K05689]
* ERBB2 (107520699): receptor tyrosine-protein kinase erbB-2 isoform X1 [K05083; EC 2.7.10.1]
* PIK3R2 (107521668): phosphatidylinositol 3-kinase regulatory subunit beta isoform X1 [K02649]
* AKT2 (107521783): RAC-beta serine/threonine-protein kinase isoform X1 [K04456; EC 2.7.11.1]

[Compounds on the reference map, across all species]
Phosphatidylinositol-3,4,5-trisphosphate

The pathway described above: Endometrial cancer - Rousettus aegyptiacus (Egyptian rousette)
KEGG pathway ray05213
Class: Human Diseases > Cancer: specific types

Endometrial cancer (EC) is the most common gynaecological malignancy and the fourth most common malignancy in women in the developed world after breast, colorectal and lung cancer. Two types of endometrial carcinoma are distinguished with respect to biology and clinical course. Type-I carcinoma is related to hyperestrogenism by association with endometrial hyperplasia, frequent expression of estrogen and progesterone receptors and younger age, whereas type-II carcinoma is unrelated to estrogen, associated with atrophic endometrium, frequent lack of estrogen and progesterone receptors and older age. The morphologic differences in these cancers are mirrored in their molecular genetic profile with type I showing defects in DNA-mismatch repair and mutations in PTEN, K-ras, and beta-catenin, and type II showing aneuploidy, p53 mutations, and her2/neu amplification.

[Diseases]
* Endometrial cancer (H00026)

[Related pathways]
* MAPK signaling pathway; ErbB signaling pathway; Cytokine-cytokine receptor interaction; Cell cycle; p53 signaling pathway; PI3K-Akt signaling pathway; Wnt signaling pathway; Adherens junction
